Pathway: Citrate cycle (TCA cycle) - Psychrobacillus psychrodurans
KEGG pathway ppsn00020
Organism: Psychrobacillus psychrodurans (Prokaryotes > Bacteria > Bacilli > Psychrobacillus)
Genes are placed on KEGG's reference pathway by orthology. The organism may not use every step.
Class: Metabolism > Carbohydrate metabolism

[Citrate cycle (TCA cycle, Krebs cycle) (module M00009, complete in this genome)]
Step 1: Acetyl-CoA + Oxaloacetate <=> Citrate. Citrate + CoA <=> Acetyl-CoA + H2O + Oxaloacetate (R00351, EC 2.3.3.1, 2.3.3.5). Catalysed by citrate synthase: ACQCPR_10070; 2-methylcitrate synthase: citZ (ACQCPR_12250).
Step 2: Citrate <=> Isocitrate. Citrate <=> cis-Aconitate + H2O (R01325, EC 4.2.1.3). Catalysed by aconitate hydratase A / 2-methylisocitrate dehydratase: acnA (ACQCPR_09400). Then: Isocitrate <=> cis-Aconitate + H2O (R01900, EC 4.2.1.3). Catalysed by aconitate hydratase A / 2-methylisocitrate dehydratase: acnA. Alternatively: Citrate <=> Isocitrate (R01324, EC 4.2.1.3). Catalysed by aconitate hydratase A / 2-methylisocitrate dehydratase: acnA.
Step 3: Isocitrate => 2-Oxoglutarate. Isocitrate + NADP+ <=> Oxalosuccinate + NADPH + H+ (R01899, EC 1.1.1.42). Catalysed by isocitrate dehydrogenase: icd (ACQCPR_12245). Then: Oxalosuccinate <=> 2-Oxoglutarate + CO2 (R00268, EC 1.1.1.42). Catalysed by isocitrate dehydrogenase: icd. Alternatively: Isocitrate + NADP+ <=> 2-Oxoglutarate + CO2 + NADPH + H+ (R00267, EC 1.1.1.42). Catalysed by isocitrate dehydrogenase: icd.
Step 4: 2-Oxoglutarate + Enzyme N6-(lipoyl)lysine => [Dihydrolipoyllysine-residue succinyltransferase] S-succinyldihydrolipoyllysine. 2-Oxoglutarate + Thiamin diphosphate <=> 3-Carboxy-1-hydroxypropyl-ThPP + CO2 (R00621, EC 1.2.4.2). Catalysed by 2-oxoglutarate dehydrogenase E1 component: ACQCPR_08675. Then: 3-Carboxy-1-hydroxypropyl-ThPP + Enzyme N6-(lipoyl)lysine <=> [Dihydrolipoyllysine-residue succinyltransferase] S-succinyldihydrolipoyllysine + Thiamin diphosphate (R03316, EC 1.2.4.2). Catalysed by 2-oxoglutarate dehydrogenase E1 component: ACQCPR_08675. Alternatively: 2-Oxoglutarate + Enzyme N6-(lipoyl)lysine <=> [Dihydrolipoyllysine-residue succinyltransferase] S-succinyldihydrolipoyllysine + CO2 (R01700, EC 1.2.4.2). Catalysed by 2-oxoglutarate dehydrogenase E1 component: ACQCPR_08675.
Step 5: [Dihydrolipoyllysine-residue succinyltransferase] S-succinyldihydrolipoyllysine <=> Succinyl-CoA + Enzyme N6-(dihydrolipoyl)lysine. Succinyl-CoA + Enzyme N6-(dihydrolipoyl)lysine <=> CoA + [Dihydrolipoyllysine-residue succinyltransferase] S-succinyldihydrolipoyllysine (R02570, EC 2.3.1.61). Catalysed by 2-oxoglutarate dehydrogenase E2 component (dihydrolipoamide succinyltransferase): odhB (ACQCPR_08680).
Step 6: Enzyme N6-(dihydrolipoyl)lysine <=> Enzyme N6-(lipoyl)lysine. Enzyme N6-(dihydrolipoyl)lysine + NAD+ <=> Enzyme N6-(lipoyl)lysine + NADH + H+ (R07618, EC 1.8.1.4). Catalysed by dihydrolipoyl dehydrogenase: lpdA (ACQCPR_05710), lpdA (ACQCPR_10725).
  Alternative to steps 4-5: 2-Oxoglutarate <=> Succinyl-CoA. 2 Reduced ferredoxin + Succinyl-CoA + CO2 + 2 H+ <=> 2 Oxidized ferredoxin + 2-Oxoglutarate + CoA (R01197, EC 1.2.7.11, 1.2.7.3). Catalysed by 2-oxoglutarate/2-oxoacid ferredoxin oxidoreductase subunit alpha: ACQCPR_06840; 2-oxoglutarate/2-oxoacid ferredoxin oxidoreductase subunit beta: ACQCPR_06845.
Step 7: Succinyl-CoA <=> Succinate. ATP + Succinate + CoA <=> ADP + Orthophosphate + Succinyl-CoA (R00405, EC 6.2.1.5). Catalysed by succinyl-CoA synthetase alpha subunit: sucD (ACQCPR_06405); succinyl-CoA synthetase beta subunit: sucC (ACQCPR_06400). Alternatively: Succinyl-CoA + Acetate <=> Acetyl-CoA + Succinate (R10343, EC 2.8.3.18). Catalysed by succinyl-CoA:acetate CoA-transferase: ACQCPR_19465.
Step 8: Succinate <=> Fumarate. Quinone + Succinate <=> Hydroquinone + Fumarate (R02164, EC 1.3.5.1). Catalysed by succinate dehydrogenase flavoprotein subunit: sdhA (ACQCPR_11935); succinate dehydrogenase iron-sulfur subunit: sdhB (ACQCPR_11930); succinate dehydrogenase cytochrome b subunit: ACQCPR_11940.
Step 9: Fumarate <=> (S)-Malate. (S)-Malate <=> Fumarate + H2O (R01082, EC 4.2.1.2). Catalysed by fumarate hydratase, class I: ACQCPR_15395; fumarate hydratase, class II: fumC (ACQCPR_17860).
Step 10: (S)-Malate => Oxaloacetate. (S)-Malate + NAD+ <=> Oxaloacetate + NADH + H+ (R00342, EC 1.1.1.37). Catalysed by malate dehydrogenase: mdh (ACQCPR_12240). Alternatively: (S)-Malate + Quinone <=> Oxaloacetate + Hydroquinone (R00361, EC 1.1.5.4). Catalysed by malate dehydrogenase (quinone): ACQCPR_19660.

[Pyruvate oxidation, pyruvate => acetyl-CoA (module M00307, complete in this genome)]
Step 1: Pyruvate + Thiamin diphosphate => 2-(alpha-Hydroxyethyl)thiamine diphosphate. Pyruvate + Thiamin diphosphate <=> 2-(alpha-Hydroxyethyl)thiamine diphosphate + CO2 (R00014, EC 1.2.4.1). Catalysed by pyruvate dehydrogenase E1 component subunit alpha: pdhA (ACQCPR_05695); pyruvate dehydrogenase E1 component subunit beta: ACQCPR_05700.
Step 2: 2-(alpha-Hydroxyethyl)thiamine diphosphate + Enzyme N6-(lipoyl)lysine <=> [Dihydrolipoyllysine-residue acetyltransferase] S-acetyldihydrolipoyllysine + Thiamin diphosphate (R03270, EC 1.2.4.1). Catalysed by pyruvate dehydrogenase E1 component subunit alpha: pdhA; pyruvate dehydrogenase E1 component subunit beta: ACQCPR_05700.
Step 3: [Dihydrolipoyllysine-residue acetyltransferase] S-acetyldihydrolipoyllysine <=> Acetyl-CoA + Enzyme N6-(dihydrolipoyl)lysine. Acetyl-CoA + Enzyme N6-(dihydrolipoyl)lysine <=> CoA + [Dihydrolipoyllysine-residue acetyltransferase] S-acetyldihydrolipoyllysine (R02569, EC 2.3.1.12). Catalysed by pyruvate dehydrogenase E2 component (dihydrolipoyllysine-residue acetyltransferase): ACQCPR_05705.
  Alternative to steps 1-3: Pyruvate => Acetyl-CoA. Pyruvate + CoA + NAD+ <=> Acetyl-CoA + CO2 + NADH + H+ (R00209, EC 1.2.1.104). Catalysed by pyruvate dehydrogenase E1 component subunit alpha: pdhA; pyruvate dehydrogenase E1 component subunit beta: ACQCPR_05700; dihydrolipoyl dehydrogenase: lpdA; pyruvate dehydrogenase E2 component (dihydrolipoyllysine-residue acetyltransferase): ACQCPR_05705. Alternatively: 2 Reduced ferredoxin + Acetyl-CoA + CO2 + 2 H+ <=> 2 Oxidized ferredoxin + Pyruvate + CoA (R01196, EC 1.2.7.11). Catalysed by 2-oxoglutarate/2-oxoacid ferredoxin oxidoreductase subunit alpha: ACQCPR_06840; 2-oxoglutarate/2-oxoacid ferredoxin oxidoreductase subunit beta: ACQCPR_06845.
Step 4: Enzyme N6-(dihydrolipoyl)lysine <=> Enzyme N6-(lipoyl)lysine. Reaction R07618 (lpdA), as in step 6 of module M00009.

[Further reactions]
  Oxaloacetate => Phosphoenolpyruvate. ATP + Oxaloacetate <=> ADP + Phosphoenolpyruvate + CO2 (R00341, EC 4.1.1.49). Catalysed by phosphoenolpyruvate carboxykinase (ATP): pckA (ACQCPR_12815).
  Pyruvate => Oxaloacetate. ATP + Pyruvate + HCO3- <=> ADP + Orthophosphate + Oxaloacetate (R00344, EC 6.4.1.1). Catalysed by pyruvate carboxylase: pyc (ACQCPR_05815).

[Modules complete in this genome]
  Citrate cycle, first carbon oxidation, oxaloacetate => 2-oxoglutarate (M00010)
  Citrate cycle, second carbon oxidation, 2-oxoglutarate => oxaloacetate (M00011)
  Gluconeogenesis, oxaloacetate => fructose-6P (M00003)
  Citrate cycle (TCA cycle, Krebs cycle) (M00009)
  Pyruvate oxidation, pyruvate => acetyl-CoA (M00307)
